# RNA processing > organelle machinery > plastidial mRNA stabilisation > ribonucleoprotein (CP29)

Organism: Sorghum bicolor
Source: MapMan bin assignment (PLAZA 5.0)

Genes assigned to this bin (2):
- LOC8079368 (RNA-binding protein CP29B, chloroplastic)
- LOC8080763 (RNA-binding protein CP29B, chloroplastic)

Identifier: 16.11.2.1
Parent bin: RNA processing > organelle machinery > plastidial mRNA stabilisation
